UDP-alpha-D-glucuronate biosynthesis in Actinomadura spongiicola

Class: Nucleotide-sugar biosynthesis. Proteins placed by automatic annotation (unreviewed entries).

Sub-pathway: UDP-alpha-D-glucuronate from UDP-alpha-D-glucose
Step 1 of 1: UDP-glucose 6-dehydrogenase (EC 1.1.1.22). Genes: D0T12_28340 (A0A372GAI0), D0T12_26935 (A0A372GAL2), D0T12_07145 (A0A372GLV2)
  UDP-alpha-D-glucose + 2 NAD(+) + H2O = UDP-alpha-D-glucuronate + 2 NADH + 3 H(+) [RHEA:23596]
